Pathway: Porphyrin metabolism - Halomonas campaniensis
KEGG pathway hcs00860
Organism: Halomonas campaniensis (Prokaryotes > Bacteria > other Gammaproteobacteria > Halomonas)
Genes are placed on KEGG's reference pathway by orthology. The organism may not use every step.
Class: Metabolism > Metabolism of cofactors and vitamins

Porphyrins are a group of chemical compounds with the backbone ring structure consisting of four linked pyrrole units. Metal complexes of porphyrins, as well as those of corrinoids with the one-carbon shorter ring structure, play important biological roles. They include iron-containing heme, magnesium-containing chlorophyll, nickel-containing coenzyme F430 and cobalt-containing cobamide (such as vitamin B12 coenzyme) as shown in this map.

Heme biosynthesis, plants and bacteria, glutamate => heme (module M00121, complete in this genome)
(1) L-Glutamate => L-Glutamyl-tRNA(Glu). tRNA(Glu) + L-Glutamate + ATP <=> L-Glutamyl-tRNA(Glu) + Diphosphate + AMP (R05578, EC 6.1.1.17). Catalysed by glutamyl-tRNA synthetase: FF32_11140.
(2) L-Glutamyl-tRNA(Glu) => (S)-4-Amino-5-oxopentanoate. L-Glutamyl-tRNA(Glu) + NADPH + H+ <=> (S)-4-Amino-5-oxopentanoate + tRNA(Glu) + NADP+ (R04109, EC 1.2.1.70). Catalysed by glutamyl-tRNA reductase: FF32_11835.
(3) (S)-4-Amino-5-oxopentanoate => 5-Aminolevulinate. 5-Aminolevulinate <=> (S)-4-Amino-5-oxopentanoate (R02272, EC 5.4.3.8). Catalysed by glutamate-1-semialdehyde 2,1-aminomutase: FF32_06185.
(4) 5-Aminolevulinate => Porphobilinogen. 2 5-Aminolevulinate <=> Porphobilinogen + 2 H2O (R00036, EC 4.2.1.24). Catalysed by porphobilinogen synthase: FF32_02570.
(5) Porphobilinogen => Hydroxymethylbilane. 4 Porphobilinogen + H2O <=> Hydroxymethylbilane + 4 Ammonia (R00084, EC 2.5.1.61). Catalysed by hydroxymethylbilane synthase: FF32_05625.
(6) Hydroxymethylbilane => Uroporphyrinogen III. Hydroxymethylbilane <=> Uroporphyrinogen III + H2O (R03165, EC 4.2.1.75). Catalysed by uroporphyrinogen-III synthase: FF32_05630.
(7) Uroporphyrinogen III => Coproporphyrinogen III. Uroporphyrinogen III <=> Coproporphyrinogen III + 4 CO2 (R03197, EC 4.1.1.37). Catalysed by uroporphyrinogen decarboxylase: hemE (FF32_05280).
(8) Coproporphyrinogen III => Protoporphyrinogen IX. Coproporphyrinogen III + Oxygen <=> Protoporphyrinogen IX + 2 CO2 + 2 H2O (R03220, EC 1.3.3.3). Catalysed by coproporphyrinogen III oxidase: FF32_09265. Alternatively: Coproporphyrinogen III + 2 S-Adenosyl-L-methionine <=> Protoporphyrinogen IX + 2 CO2 + 2 L-Methionine + 2 5'-Deoxyadenosine (R06895, EC 1.3.98.3). Catalysed by oxygen-independent coproporphyrinogen III oxidase: FF32_02200.
(9) Protoporphyrinogen IX => Protoporphyrin. Protoporphyrinogen IX + 3 Acceptor <=> Protoporphyrin + 3 Reduced acceptor (R12605, EC 1.3.99.-). Catalysed by protoporphyrinogen IX oxidase: FF32_06175, FF32_12675.
(10) Protoporphyrin => Heme. Protoporphyrin + Fe2+ <=> Heme + 2 H+ (R00310, EC 4.98.1.1). Catalysed by protoporphyrin/coproporphyrin ferrochelatase: hemH (FF32_00200).

Siroheme biosynthesis, glutamyl-tRNA => siroheme (module M00846, complete in this genome)
(1) L-Glutamyl-tRNA(Glu) => (S)-4-Amino-5-oxopentanoate. Reaction R04109 (FF32_11835), as in step 2 of module M00121.
(2) (S)-4-Amino-5-oxopentanoate => 5-Aminolevulinate. Reaction R02272 (FF32_06185), as in step 3 of module M00121.
(3) 5-Aminolevulinate => Porphobilinogen. Reaction R00036 (FF32_02570), as in step 4 of module M00121.
(4) Porphobilinogen => Hydroxymethylbilane. Reaction R00084 (FF32_05625), as in step 5 of module M00121.
(5) Hydroxymethylbilane => Uroporphyrinogen III. Reaction R03165 (FF32_05630), as in step 6 of module M00121.
(6) Uroporphyrinogen III => Precorrin 2. 2 S-Adenosyl-L-methionine + Uroporphyrinogen III <=> 2 S-Adenosyl-L-homocysteine + Precorrin 2 (R03194, EC 2.1.1.107). Catalysed by uroporphyrin-III C-methyltransferase / precorrin-2 dehydrogenase / sirohydrochlorin ferrochelatase: FF32_10355; uroporphyrin-III C-methyltransferase: FF32_05635.
(7) Precorrin 2 => Sirohydrochlorin. Precorrin 2 + NAD+ <=> Sirohydrochlorin + NADH + H+ (R03947, EC 1.3.1.76). Catalysed by uroporphyrin-III C-methyltransferase / precorrin-2 dehydrogenase / sirohydrochlorin ferrochelatase: FF32_10355.
(8) Sirohydrochlorin => Siroheme. Siroheme + 2 H+ <=> Fe2+ + Sirohydrochlorin (R02864, EC 4.99.1.4). Catalysed by uroporphyrin-III C-methyltransferase / precorrin-2 dehydrogenase / sirohydrochlorin ferrochelatase: FF32_10355.

Cobalamin biosynthesis, aerobic, uroporphyrinogen III => precorrin 2 => cobyrinate a,c-diamide (module M00925, partly present)
(1) Uroporphyrinogen III => Precorrin 2. Reaction R03194 (FF32_10355, FF32_05635), as in step 6 of module M00846.
(2) Precorrin 2 => Precorrin 3A. S-Adenosyl-L-methionine + Precorrin 2 <=> S-Adenosyl-L-homocysteine + Precorrin 3A + H+ (R03948, EC 2.1.1.130). Catalysed by precorrin-2/cobalt-factor-2 C20-methyltransferase: FF32_13135.
(3) Precorrin 3A => Precorrin 3B. Precorrin 3A + Oxygen + NADH + H+ <=> Precorrin 3B + NAD+ + H2O (R05217, EC 1.14.13.83). Catalysed by precorrin-3B synthase: FF32_13125.
(4) Precorrin 3B => Precorrin 4. S-Adenosyl-L-methionine + Precorrin 3B <=> S-Adenosyl-L-homocysteine + Precorrin 4 (R05180, EC 2.1.1.131). Catalysed by precorrin-3B C17-methyltransferase / cobalt-factor III methyltransferase: FF32_13140.
(5) Precorrin 4 => Precorrin 5. S-Adenosyl-L-methionine + Precorrin 4 <=> S-Adenosyl-L-homocysteine + Precorrin 5 (R05181, EC 2.1.1.133). Catalysed by precorrin-4/cobalt-precorrin-4 C11-methyltransferase: FF32_13160.
(6) Precorrin 5 => Precorrin 6X. Precorrin 6X + Acetate + S-Adenosyl-L-homocysteine <=> Precorrin 5 + S-Adenosyl-L-methionine + H2O (R05219, EC 2.1.1.152). Catalysed by precorrin-6A synthase: FF32_13165.
(7) Precorrin 6X => Precorrin 6Y. Precorrin 6Y + NADP+ <=> Precorrin 6X + NADPH + H+ (R05150, EC 1.3.1.54). Catalysed by precorrin-6A/cobalt-precorrin-6A reductase: FF32_13145.
(8) Precorrin 6Y => Precorrin 8X. 2 S-Adenosyl-L-methionine + Precorrin 6Y <=> 2 S-Adenosyl-L-homocysteine + Precorrin 8X + CO2 (R05149, EC 2.1.1.132). Catalysed by precorrin-6B C5,15-methyltransferase / cobalt-precorrin-6B C5,C15-methyltransferase: FF32_13150.
(9) Precorrin 8X <=> Hydrogenobyrinate (R05177, EC 5.4.99.61). Catalysed by precorrin-8X/cobalt-precorrin-8 methylmutase: cobH (FF32_13130).
(10) Hydrogenobyrinate => Hydrogenobyrinate a,c diamide. Hydrogenobyrinate + 2 L-Glutamine + 2 ATP + 2 H2O <=> Hydrogenobyrinate a,c diamide + 2 Orthophosphate + 2 L-Glutamate + 2 ADP (R05224, EC 6.3.5.9). Catalysed by cobyrinic acid a,c-diamide synthase: FF32_13110.
(11) Hydrogenobyrinate a,c diamide => Cob(II)yrinate a,c diamide. Hydrogenobyrinate a,c diamide + Cobalt ion + ATP + H2O <=> Cob(II)yrinate a,c diamide + Orthophosphate + ADP + H+ (R05227, EC 6.6.1.2). Catalysed by cobaltochelatase CobN: FF32_13120.

Cobalamin biosynthesis, anaerobic, uroporphyrinogen III => sirohydrochlorin => cobyrinate a,c-diamide (module M00924, partly present)
(1) Uroporphyrinogen III => Precorrin 2. Reaction R03194 (FF32_10355, FF32_05635), as in step 6 of module M00846.
(2) Precorrin 2 => Sirohydrochlorin. Reaction R03947 (FF32_10355), as in step 7 of module M00846.
(3) Sirohydrochlorin => Cobalt-sirohydrochlorin. Reaction R05807. No gene is listed for this step.
(4) Cobalt-sirohydrochlorin => Cobalt-factor III. Cobalt-sirohydrochlorin + S-Adenosyl-L-methionine <=> Cobalt-factor III + S-Adenosyl-L-homocysteine (R05808, EC 2.1.1.151). Catalysed by precorrin-2/cobalt-factor-2 C20-methyltransferase: FF32_13135.
(5) Cobalt-factor III => Cobalt-precorrin 4. S-Adenosyl-L-methionine + Cobalt-factor III + Reduced acceptor <=> S-Adenosyl-L-homocysteine + Cobalt-precorrin 4 + Acceptor (R11580, EC 2.1.1.272). Catalysed by precorrin-3B C17-methyltransferase / cobalt-factor III methyltransferase: FF32_13140.
(6) Cobalt-precorrin 4 => Cobalt-precorrin 5A. Cobalt-precorrin 4 + S-Adenosyl-L-methionine <=> Cobalt-precorrin 5A + S-Adenosyl-L-homocysteine (R05810, EC 2.1.1.271). Catalysed by precorrin-4/cobalt-precorrin-4 C11-methyltransferase: FF32_13160.
(7) Cobalt-precorrin 5A => Cobalt-precorrin 5B. Cobalt-precorrin 5A + H2O <=> Cobalt-precorrin 5B + Acetaldehyde (R07772, EC 3.7.1.12). Catalysed by cobalt-precorrin 5A hydrolase: FF32_13155.
(8) Cobalt-precorrin 5B => Cobalt-precorrin 6. Reaction R07773. No gene is listed for this step.
(9) Cobalt-precorrin 6 => Cobalt-dihydro-precorrin 6. Cobalt-precorrin 6 + NADH + H+ <=> Cobalt-dihydro-precorrin 6 + NAD+ (R05812, EC 1.3.1.106). Catalysed by precorrin-6A/cobalt-precorrin-6A reductase: FF32_13145.
(10) Cobalt-dihydro-precorrin 6 => Cobalt-precorrin 7. Cobalt-dihydro-precorrin 6 + S-Adenosyl-L-methionine <=> Cobalt-precorrin 7 + S-Adenosyl-L-homocysteine + CO2 (R07774, EC 2.1.1.196). Catalysed by precorrin-6B C5,15-methyltransferase / cobalt-precorrin-6B C5,C15-methyltransferase: FF32_13150.
(11) Cobalt-precorrin 7 => Cobalt-precorrin 8. Cobalt-precorrin 7 + S-Adenosyl-L-methionine <=> Cobalt-precorrin 8 + S-Adenosyl-L-homocysteine (R07775, EC 2.1.1.289). Catalysed by precorrin-6B C5,15-methyltransferase / cobalt-precorrin-6B C5,C15-methyltransferase: FF32_13150.
(12) Cobalt-precorrin 8 <=> Cobyrinate (R05814, EC 5.4.99.60). Catalysed by precorrin-8X/cobalt-precorrin-8 methylmutase: cobH.
(13) Cobyrinate => Cob(II)yrinate a,c diamide. Cobyrinate + 2 L-Glutamine + 2 ATP + 2 H2O <=> Cob(II)yrinate a,c diamide + 2 L-Glutamate + 2 ADP + 2 Orthophosphate (R05815, EC 6.3.5.11). Catalysed by cobyrinic acid a,c-diamide synthase: FF32_13110.

Cobalamin biosynthesis, cobyrinate a,c-diamide => cobalamin (module M00122, partly present)
(1) Cob(II)yrinate a,c diamide => Adenosyl cobyrinate a,c diamide. 2 ATP + 2 Cob(II)yrinate a,c diamide + [Reduced NADPH---hemoprotein reductase] <=> 2 Triphosphate + 2 Adenosyl cobyrinate a,c diamide + [Oxidized NADPH---hemoprotein reductase] (R12184, EC 2.5.1.17). Catalysed by cob(I)alamin adenosyltransferase: FF32_13105, FF32_17765.
(2) Adenosyl cobyrinate a,c diamide => Adenosyl cobyrinate hexaamide. Adenosyl cobyrinate a,c diamide + 4 L-Glutamine + 4 ATP + 4 H2O <=> Adenosyl cobyrinate hexaamide + 4 L-Glutamate + 4 Orthophosphate + 4 ADP (R05225, EC 6.3.5.10). Catalysed by adenosylcobyric acid synthase: FF32_13495.
(3) Adenosyl cobyrinate hexaamide => Adenosyl cobinamide. ATP + Adenosyl cobyrinate hexaamide + (R)-1-Aminopropan-2-ol <=> ADP + Orthophosphate + Adenosyl cobinamide (R07302, EC 6.3.1.10). Catalysed by adenosylcobinamide-phosphate synthase: FF32_13015.
(4) Adenosyl cobinamide => Adenosyl cobinamide phosphate. Adenosyl cobinamide + ATP <=> Adenosyl cobinamide phosphate + ADP (R05221, EC 2.7.1.156). Catalysed by adenosylcobinamide kinase / adenosylcobinamide-phosphate guanylyltransferase: FF32_13025, FF32_13045. Alternatively: Adenosyl cobinamide + GTP <=> Adenosyl cobinamide phosphate + GDP (R06558, EC 2.7.1.156). Catalysed by adenosylcobinamide kinase / adenosylcobinamide-phosphate guanylyltransferase: FF32_13025, FF32_13045.
* Alternative to steps 3-4: Adenosyl cobyrinate hexaamide => Adenosyl cobinamide phosphate. Adenosyl cobyrinate hexaamide + D-1-Aminopropan-2-ol O-phosphate + ATP <=> Adenosyl cobinamide phosphate + ADP + Orthophosphate (R06529, EC 6.3.1.10). Catalysed by adenosylcobinamide-phosphate synthase: FF32_13015.
(5) Adenosyl cobinamide phosphate => Adenosine-GDP-cobinamide. Adenosyl cobinamide phosphate + GTP <=> Adenosine-GDP-cobinamide + Diphosphate (R05222, EC 2.7.7.62). Catalysed by adenosylcobinamide kinase / adenosylcobinamide-phosphate guanylyltransferase: FF32_13025, FF32_13045.
(6) New starting compound: Dimethylbenzimidazole => N1-(5-Phospho-alpha-D-ribosyl)-5,6-dimethylbenzimidazole. Nicotinate D-ribonucleotide + Dimethylbenzimidazole <=> Nicotinate + N1-(5-Phospho-alpha-D-ribosyl)-5,6-dimethylbenzimidazole + H+ (R04148, EC 2.4.2.21). Catalysed by nicotinate-nucleotide--dimethylbenzimidazole phosphoribosyltransferase: FF32_13010.
(7) N1-(5-Phospho-alpha-D-ribosyl)-5,6-dimethylbenzimidazole => alpha-Ribazole. N1-(5-Phospho-alpha-D-ribosyl)-5,6-dimethylbenzimidazole + H2O <=> alpha-Ribazole + Orthophosphate (R04594, EC 3.1.3.73). Catalysed by alpha-ribazole phosphatase: FF32_07730, FF32_13040.
(8) Adenosine-GDP-cobinamide + alpha-Ribazole => Cobamide coenzyme. Reaction R05223. No gene is listed for this step.

Further reactions
* Coproporphyrin III => Fe-coproporphyrin III. Fe-coproporphyrin III + 2 H+ <=> Coproporphyrin III + Fe2+ (R11329, EC 4.99.1.9). Catalysed by protoporphyrin/coproporphyrin ferrochelatase: hemH.
* Cob(I)yrinate a,c diamide => Adenosyl cobyrinate a,c diamide. Cob(I)yrinate a,c diamide + ATP <=> Adenosyl cobyrinate a,c diamide + Triphosphate (R05220, EC 2.5.1.17). Catalysed by cob(I)alamin adenosyltransferase: FF32_13105, FF32_17765.
* Uroporphyrinogen I => Coproporphyrinogen I. Uroporphyrinogen I <=> Coproporphyrinogen I + 4 CO2 (R04972, EC 4.1.1.37). Catalysed by uroporphyrinogen decarboxylase: hemE.
* Protoporphyrin => Magnesium protoporphyrin. ATP + Protoporphyrin + Magnesium cation + H2O <=> ADP + Orthophosphate + Magnesium protoporphyrin + 2 H+ (R03877, EC 6.6.1.1). Catalysed by magnesium chelatase subunit D: FF32_13100.
* Fe2+ => Fe3+. Oxygen + 4 Fe2+ + 4 H+ <=> 4 Fe3+ + 2 H2O (R00078, EC 1.16.3.1). Catalysed by bacterioferritin: FF32_09065.
* Heme => Heme O. Heme + H2O + trans,trans-Farnesyl diphosphate <=> Heme O + Diphosphate (R07411, EC 2.5.1.141). Catalysed by heme o synthase: FF32_10630.
* Heme O => Heme A. Heme O + H2O + 2 Acceptor <=> Heme A + 2 Reduced acceptor (R07412, EC 1.17.99.9). Catalysed by heme a synthase: FF32_14465.
* Cob(I)alamin => Cobamide coenzyme. ATP + Cob(I)alamin <=> Triphosphate + Cobamide coenzyme (R01492, EC 2.5.1.17). Catalysed by cob(I)alamin adenosyltransferase: FF32_13105, FF32_17765.
* L-Threonine O-3-phosphate => D-1-Aminopropan-2-ol O-phosphate. L-Threonine O-3-phosphate <=> D-1-Aminopropan-2-ol O-phosphate + CO2 (R06530, EC 4.1.1.81). Catalysed by threonine-phosphate decarboxylase: FF32_13020.
* Cobinamide => Adenosyl cobinamide. ATP + Cobinamide <=> Triphosphate + Adenosyl cobinamide (R07268, EC 2.5.1.17). Catalysed by cob(I)alamin adenosyltransferase: FF32_13105, FF32_17765.

Compounds on the reference map, across all species
L-Glutamate; Heme; Glycine; L-Threonine; Cobamide coenzyme; 5-Aminolevulinate; Bilirubin; Biliverdin; Cytochrome c; Cob(II)alamin; Siroheme; Cob(I)alamin; Porphobilinogen; Aquacob(III)alamin; Hydroxymethylbilane; Uroporphyrinogen III; Protoporphyrinogen IX; Hemoglobin; Chlorophyllide; Protoporphyrin; Precorrin 2; Uroporphyrin III; 4,5-Dioxopentanoate; Cyanocobalamin; Protochlorophyllide; L-Glutamyl-tRNA(Glu); Transferrin[Fe(II)]2; Dimethylbenzimidazole; Transferrin[Fe(III)]2; (R)-1-Aminopropan-2-ol; Coproporphyrinogen III; Aminoimidazole ribotide; Magnesium protoporphyrin; (S)-4-Amino-5-oxopentanoate; D-1-Aminopropan-2-ol O-phosphate; Magnesium protoporphyrin monomethyl ester; N1-(5-Phospho-alpha-D-ribosyl)-5,6-dimethylbenzimidazole; Chlorophyll a; Chlorophyll b; Uroporphyrinogen I; Uroporphyrin I; Coproporphyrinogen I; Coproporphyrin I; Coproporphyrin III; Precorrin 3A; Cobyrinate; Cobinamide; alpha-Ribazole; Coenzyme F430; Sirohydrochlorin; Apoferritin; Apotransferrin; Oxyhemoglobin; Myoglobin; Cytochrome a; Catalase; Peroxidase; (3Z)-Phycocyanobilin; Bilirubin beta-diglucuronide; L-Urobilinogen; I-Urobilinogen; D-Urobilinogen; L-Urobilin; Urobilin; D-Urobilin; Pheophytin a; Bacteriopheophytin; (3Z)-Phycoerythrobilin; (3Z)-Phytochromobilin; Precorrin 6Y; Precorrin 6X; Hydrogenobyrinate; Precorrin 3B; Precorrin 4; Precorrin 8X; Precorrin 5; Hydrogenobyrinate a,c diamide; Cob(II)yrinate a,c diamide; Cob(I)yrinate a,c diamide; Adenosyl cobyrinate a,c diamide; Adenosyl cobyrinate hexaamide; Adenosyl cobinamide; Adenosyl cobinamide phosphate; Adenosine-GDP-cobinamide; Bacteriochlorophyll a; Bacteriochlorophyll b; Cobalt-sirohydrochlorin; Cobalt-precorrin 4; Cobalt-precorrin 6; Cobalt-dihydro-precorrin 6; Cobalt-precorrin 8; 15,16-Dihydrobiliverdin; 13(1)-Hydroxy-magnesium-protoporphyrin IX 13-monomethyl ester; 13(1)-Oxo-magnesium-protoporphyrin IX 13-monomethyl ester; Divinylprotochlorophyllide; Divinyl chlorophyllide a; Divinylchlorophyll a; Zn-Bacteriochlorophyll a; L-Threonine O-3-phosphate; Fe2+; Fe3+; Heme A; Heme O; Cobalt-precorrin 5A; Cobalt-precorrin 5B; Cobalt-precorrin 7; 7(1)-Hydroxychlorophyllide a; Chlorophyllide b; Cobalt-factor III; Pheophorbide a; Red chlorophyll catabolite; Pyropheophorbide a; Primary fluorescent chlorophyll catabolite; 7(1)-Hydroxychlorophyll a; 3-Vinylbacteriochlorophyllide a; 3-Hydroxyethylbacteriochlorophyllide a; 3-Hydroxyethylchlorophyllide a; Bacteriochlorophyllide a; Bacteriochlorophyllide b; 8-Ethyl-12-methyl-3-vinylbacteriochlorophyllide d; Bacteriochlorophyllide d; Bacteriochlorophyllide c; Bacteriochlorophyll d; Bacteriochlorophyll c; Ferritin; 5-Oxo-delta-bilirubin; Geranylgeranyl bacteriochlorophyllide a; Fe-coproporphyrin III; 8,12-Diethyl-3-vinylbacteriochlorophyllide d; 12-Ethyl-8-propyl-3-vinylbacteriochlorophyllide d; 12-Ethyl-8-isobutyl-3-vinylbacteriochlorophyllide d; 8-Ethyl-12-methylbacteriochlorophyllide d; 8,12-Diethylbacteriochlorophyllide d; 12-Ethyl-8-propylbacteriochlorophyllide d; 12-Ethyl-8-isobutylbacteriochlorophyllide d; Geranylgeranyl bacteriochlorophyllide b; Nickel-sirohydrochlorin; Nickel-sirohydrochlorin a,c-diamide; 15,17(3)-Seco-F430-17(3)-acid; Bacteriochlorophyllide e; Biliverdin-IX-delta; Biliverdin-IX-beta; 5-Hydroxybenzimidazole; 12,18-Didecarboxysiroheme; Dihydro-heme d1; Heme d1; 5-Methoxybenzimidazole; 5-Methoxy-6-methylbenzimidazole

Modules complete in this genome
* Heme biosynthesis, plants and bacteria, glutamate => heme (M00121)
* Siroheme biosynthesis, glutamyl-tRNA => siroheme (M00846)

Related pathways
* Purine metabolism; Alanine, aspartate and glutamate metabolism; Glycine, serine and threonine metabolism; Riboflavin metabolism
